# AALP_AA1G031600 targets (part 1 of 2)

Organism: Arabis alpina
Source: PlantRegMap
Method: promoter scan with the factor's binding motif, no further support

Genes with the motif in their promoter (1936):
AALP_AA3G283700 AALP_AA6G140600 AALP_AA2G045000 AALP_AA2G147800 AALP_AA5G201500 AALP_AA3G272900 AALP_AA5G131700 AALP_AA6G158600 AALP_AA5G144400 AALP_AA5G139000 AALP_AAs53550U000100 AALP_AA6G158700 AALP_AA8G412700 AALP_AA7G209500 AALP_AAs50850U000100 AALP_AA4G064500 AALP_AA8G262300 AALP_AA6G339900 AALP_AA3G371700 AALP_AAs52045U000200 AALP_AA3G271700 AALP_AA8G267100 AALP_AA2G236300 AALP_AA6G301400 AALP_AAs63807U000100
AALP_AAs62367U000600 AALP_AA1G327200 AALP_AA5G224600 AALP_AA1G255900 AALP_AA5G248500 AALP_AAs40338U000200 AALP_AA2G171500 AALP_AA6G249300 AALP_AA5G106300 AALP_AA7G191400 AALP_AA1G114800 AALP_AA2G258300 AALP_AA1G304400 AALP_AA8G037000 AALP_AA8G013200 AALP_AA7G140500 AALP_AAs55507U000100 AALP_AA1G271200 AALP_AA8G412800 AALP_AA2G057400 AALP_AA5G074700 AALP_AA3G240000 AALP_AA8G071700 AALP_AA5G081700 AALP_AA3G167300
AALP_AA2G062500 AALP_AA1G091100 AALP_AA8G434400 AALP_AA2G003800 AALP_AA3G266300 AALP_AA3G060500 AALP_AAs46970U000100 AALP_AAs48179U000300 AALP_AA8G165400 AALP_AA6G105700 AALP_AA8G009000 AALP_AA8G308700 AALP_AAs62200U000100 AALP_AA6G103100 AALP_AA5G029800 AALP_AA4G098100 AALP_AAs70944U000100 AALP_AA1G085800 AALP_AA5G260200 AALP_AA2G050500 AALP_AAs67164U000100 AALP_AA5G226100 AALP_AA8G362000 AALP_AA7G145900 AALP_AA3G043300
AALP_AA8G301100 AALP_AA6G113100 AALP_AAs39445U000100 AALP_AA3G014400 AALP_AA8G492500 AALP_AA6G060600 AALP_AAs51418U000400 AALP_AA3G333600 AALP_AAs46545U000100 AALP_AAs56906U000100 AALP_AA7G040900 AALP_AA5G240400 AALP_AA7G103600 AALP_AA7G036300 AALP_AA8G104600 AALP_AA2G099600 AALP_AA8G177200 AALP_AA2G242200 AALP_AA8G505800 AALP_AA3G357800 AALP_AA7G212700 AALP_AA3G342700 AALP_AA7G113900 AALP_AA8G020200 AALP_AAs74096U000300
AALP_AA6G216600 AALP_AA7G145200 AALP_AA1G214300 AALP_AAs55560U001200 AALP_AA2G186000 AALP_AA7G058500 AALP_AA8G212600 AALP_AA1G149400 AALP_AA6G320400 AALP_AA7G142400 AALP_AA6G272800 AALP_AA6G233900 AALP_AA4G045200 AALP_AA7G174400 AALP_AA7G133700 AALP_AA6G157400 AALP_AAs69811U000200 AALP_AA6G096200 AALP_AAs72564U000100 AALP_AAs52006U000300 AALP_AA3G289600 AALP_AAs55656U000200 AALP_AA5G290500 AALP_AA7G130600 AALP_AA6G250500
AALP_AA3G229400 AALP_AA8G323900 AALP_AA6G238700 AALP_AA6G036500 AALP_AA2G054500 AALP_AA2G218600 AALP_AA7G078500 AALP_AA8G267900 AALP_AA6G341900 AALP_AA1G289400 AALP_AA8G421300 AALP_AAs61958U000100 AALP_AA6G271200 AALP_AA2G090900 AALP_AA8G099400 AALP_AA3G293900 AALP_AA1G171700 AALP_AAs44880U000200 AALP_AA5G049900 AALP_AA7G116600 AALP_AA6G180600 AALP_AAs72209U000400 AALP_AA2G156500 AALP_AA3G216100 AALP_AAs68934U000300
AALP_AA2G244900 AALP_AA7G169800 AALP_AA6G061500 AALP_AAs41097U000300 AALP_AA3G011500 AALP_AA4G173400 AALP_AA3G190600 AALP_AA7G180000 AALP_AAs69390U000800 AALP_AA2G101900 AALP_AA1G038400 AALP_AA6G091600 AALP_AA4G043500 AALP_AA3G218700 AALP_AA8G043700 AALP_AA3G005700 AALP_AA7G148200 AALP_AA6G125300 AALP_AA6G176400 AALP_AA3G229900 AALP_AA8G266800 AALP_AA1G231100 AALP_AAs48252U000900 AALP_AA7G124700 AALP_AA3G186200
AALP_AAs62636U000100 AALP_AA1G007900 AALP_AA4G135200 AALP_AA4G153300 AALP_AA3G199700 AALP_AA2G145300 AALP_AA4G235500 AALP_AA8G192100 AALP_AA6G010400 AALP_AA4G167100 AALP_AA6G190700 AALP_AA2G112300 AALP_AA1G147900 AALP_AA8G473200 AALP_AA6G354700 AALP_AA6G234100 AALP_AA3G300100 AALP_AA2G121600 AALP_AA2G156800 AALP_AA5G125400 AALP_AA8G507700 AALP_AA1G136600 AALP_AA8G234900 AALP_AA5G168900 AALP_AA7G114000
AALP_AA1G323700 AALP_AA8G334200 AALP_AA5G148800 AALP_AA5G031500 AALP_AA2G181600 AALP_AA1G160700 AALP_AA4G159000 AALP_AA3G092700 AALP_AA8G036900 AALP_AA6G099400 AALP_AA1G165800 AALP_AA5G134200 AALP_AA5G121800 AALP_AA5G030900 AALP_AA8G484500 AALP_AA6G011700 AALP_AA4G071400 AALP_AA1G106400 AALP_AAs63255U000100 AALP_AA6G243800 AALP_AA3G245700 AALP_AA8G209800 AALP_AA4G129600 AALP_AAs65482U000100 AALP_AA3G157800
AALP_AA7G162600 AALP_AA4G224100 AALP_AA2G183800 AALP_AA3G354500 AALP_AAs75041U000100 AALP_AA6G052200 AALP_AA1G236400 AALP_AA7G130900 AALP_AA7G212100 AALP_AA2G056200 AALP_AAs40836U000400 AALP_AA4G048300 AALP_AAs40498U000700 AALP_AA3G244800 AALP_AA3G136400 AALP_AA2G145700 AALP_AA2G109300 AALP_AAs42301U000700 AALP_AA4G267800 AALP_AA7G131000 AALP_AA1G319300 AALP_AA8G478200 AALP_AA8G473000 AALP_AAs46587U000100 AALP_AA3G359000
AALP_AA8G332400 AALP_AAs40579U000100 AALP_AA2G081500 AALP_AAs46602U000100 AALP_AAs63180U000300 AALP_AA1G244000 AALP_AA4G165400 AALP_AA4G096400 AALP_AA6G297900 AALP_AAs40209U000100 AALP_AA8G197000 AALP_AA2G109600 AALP_AA2G064800 AALP_AA1G264200 AALP_AAs62360U000100 AALP_AA6G230600 AALP_AAs50609U000200 AALP_AA6G084200 AALP_AA5G044400 AALP_AA1G011100 AALP_AA6G235000 AALP_AAs63807U000400 AALP_AA1G340200 AALP_AA8G127000 AALP_AA8G078100
AALP_AA7G160500 AALP_AAs39232U000100 AALP_AA8G144400 AALP_AA2G181000 AALP_AA6G259900 AALP_AA8G061000 AALP_AAs51344U000100 AALP_AAs54344U000100 AALP_AAs52579U000100 AALP_AA8G195600 AALP_AA6G300000 AALP_AAs74350U000100 AALP_AA3G231700 AALP_AA6G285400 AALP_AA1G315300 AALP_AA3G291000 AALP_AA5G063400 AALP_AA4G186600 AALP_AA3G256800 AALP_AA7G223600 AALP_AAs46650U000100 AALP_AAs41246U000600 AALP_AAs58904U000100 AALP_AA1G204600 AALP_AA5G090300
AALP_AA8G477100 AALP_AA4G162300 AALP_AA3G274200 AALP_AA8G204200 AALP_AAs67536U000100 AALP_AA7G210900 AALP_AA3G260000 AALP_AA6G037900 AALP_AAs41372U000100 AALP_AA8G078500 AALP_AA8G246000 AALP_AA2G169700 AALP_AA3G218900 AALP_AAs61004U000100 AALP_AA1G051100 AALP_AAs55560U001300 AALP_AA8G455600 AALP_AA3G159300 AALP_AA6G350200 AALP_AA1G115500 AALP_AA7G209100 AALP_AA8G381600 AALP_AAs74511U000100 AALP_AA1G270700 AALP_AA4G047700
AALP_AA4G209000 AALP_AAs42716U000100 AALP_AA1G217500 AALP_AA5G171400 AALP_AA8G237700 AALP_AA2G038400 AALP_AA8G492400 AALP_AA8G306200 AALP_AA5G275500 AALP_AA4G179700 AALP_AA6G306100 AALP_AA8G163800 AALP_AA3G132100 AALP_AA2G072500 AALP_AA8G256800 AALP_AAs67006U000100 AALP_AAs49668U000100 AALP_AA6G116500 AALP_AA1G005600 AALP_AAs62020U000100 AALP_AA1G315700 AALP_AA8G497800 AALP_AA2G225500 AALP_AA8G119400 AALP_AA1G139400
AALP_AA1G061100 AALP_AAs57609U000200 AALP_AAs74635U000300 AALP_AA7G241200 AALP_AA1G296700 AALP_AA8G233800 AALP_AA5G192600 AALP_AAs48907U000100 AALP_AAs50814U000100 AALP_AA7G098400 AALP_AA8G033000 AALP_AA4G224000 AALP_AA3G309100 AALP_AA1G283400 AALP_AA4G153200 AALP_AA7G047200 AALP_AA8G464300 AALP_AA2G014800 AALP_AA6G342000 AALP_AA3G152200 AALP_AA5G159900 AALP_AAs65095U000200 AALP_AAs63887U000100 AALP_AA6G275700 AALP_AA6G295200
AALP_AA8G249200 AALP_AA2G150100 AALP_AA8G065300 AALP_AAs47561U000700 AALP_AA3G229300 AALP_AA6G150800 AALP_AA8G476100 AALP_AA5G181900 AALP_AAs62074U000100 AALP_AA7G137100 AALP_AA1G230800 AALP_AA2G169000 AALP_AA1G279000 AALP_AA3G014500 AALP_AAs55710U000100 AALP_AA1G178100 AALP_AAs52928U000500 AALP_AA6G184300 AALP_AA3G375200 AALP_AA3G090100 AALP_AA1G339500 AALP_AA6G250400 AALP_AA2G057500 AALP_AA4G011600 AALP_AA8G050400
AALP_AAs67875U000300 AALP_AA6G129000 AALP_AA6G068100 AALP_AAs66747U000100 AALP_AAs66813U000100 AALP_AA8G502600 AALP_AA3G240100 AALP_AA6G131500 AALP_AA4G052200 AALP_AA3G029300 AALP_AA2G242800 AALP_AA5G229700 AALP_AAs43429U000100 AALP_AAs59235U000200 AALP_AAs45693U000100 AALP_AAs74122U000100 AALP_AA2G110500 AALP_AA8G201800 AALP_AA8G185100 AALP_AAs72841U000300 AALP_AA4G052600 AALP_AA4G123400 AALP_AA3G115200 AALP_AA5G157700 AALP_AA2G127300
AALP_AA8G396000 AALP_AA5G107300 AALP_AA4G102200 AALP_AAs41607U000100 AALP_AA5G225600 AALP_AAs60001U000300 AALP_AA7G132500 AALP_AA8G374900 AALP_AAs55428U000200 AALP_AA6G172800 AALP_AA7G138600 AALP_AA3G189000 AALP_AA4G011700 AALP_AA6G150600 AALP_AAs63141U000100 AALP_AA2G204500 AALP_AA3G022100 AALP_AA3G099100 AALP_AA6G052400 AALP_AA1G338900 AALP_AA4G162400 AALP_AA4G246500 AALP_AA5G007600 AALP_AAs54932U000100 AALP_AA6G075300
AALP_AA3G333100 AALP_AA8G150600 AALP_AA6G233600 AALP_AA8G502500 AALP_AA3G125400 AALP_AA5G161200 AALP_AAs58461U000100 AALP_AA7G032700 AALP_AA7G154700 AALP_AAs62920U000800 AALP_AA1G192500 AALP_AAs46761U000100 AALP_AA1G342400 AALP_AA1G282800 AALP_AA6G156000 AALP_AA6G130700 AALP_AAs45999U000500 AALP_AA2G037400 AALP_AAs49101U000200 AALP_AA3G181700 AALP_AA8G166900 AALP_AA1G132400 AALP_AAs72209U000200 AALP_AA4G086300 AALP_AA6G183900
AALP_AA2G239000 AALP_AA2G213200 AALP_AA6G349400 AALP_AA2G228800 AALP_AA1G200300 AALP_AA4G074600 AALP_AA2G110700 AALP_AA6G190200 AALP_AA8G102600 AALP_AA8G294700 AALP_AA5G034700 AALP_AAs54424U000300 AALP_AA6G181200 AALP_AAs67825U000100 AALP_AA6G305900 AALP_AA4G243700 AALP_AA6G340000 AALP_AA1G322700 AALP_AA1G178600 AALP_AA2G249400 AALP_AA8G350900 AALP_AA6G000200 AALP_AA3G163500 AALP_AA1G252000 AALP_AA5G257100
AALP_AA2G164200 AALP_AA3G314600 AALP_AA6G121200 AALP_AAs65934U000200 AALP_AAs68934U000500 AALP_AAs41806U000100 AALP_AA6G173100 AALP_AA6G120500 AALP_AA1G211000 AALP_AAs40312U000100 AALP_AA1G109800 AALP_AA3G317600 AALP_AA8G039900 AALP_AA6G108100 AALP_AA8G049300 AALP_AAs44256U000500 AALP_AA8G431900 AALP_AA3G237100 AALP_AA6G242500 AALP_AAs74380U000100 AALP_AA6G028900 AALP_AA8G038700 AALP_AA3G188400 AALP_AA1G075900 AALP_AA1G284700
AALP_AA4G005000 AALP_AA8G096000 AALP_AA1G342800 AALP_AAs58846U000100 AALP_AA2G035900 AALP_AA6G217800 AALP_AA8G401700 AALP_AA4G015400 AALP_AA3G335400 AALP_AA7G018500 AALP_AA7G062800 AALP_AA5G106200 AALP_AAs70527U000200 AALP_AA2G088800 AALP_AA8G424000 AALP_AA6G229400 AALP_AAs47914U000100 AALP_AA6G095600 AALP_AA8G288500 AALP_AA8G035800 AALP_AA7G027500 AALP_AA3G336900 AALP_AA5G101000 AALP_AA6G039900 AALP_AA2G086300
AALP_AAs50814U000200 AALP_AAs75054U000200 AALP_AA7G105900 AALP_AAs61600U000100 AALP_AA8G278000 AALP_AA8G495000 AALP_AAs71350U000100 AALP_AAs60104U000100 AALP_AA7G116700 AALP_AA1G187700 AALP_AA2G057800 AALP_AA6G160700 AALP_AA3G231000 AALP_AAs55414U000100 AALP_AA3G014900 AALP_AA8G456200 AALP_AA8G256700 AALP_AAs55472U000100 AALP_AA5G062400 AALP_AA3G073600 AALP_AA2G047100 AALP_AAs43675U000200 AALP_AA6G203100 AALP_AA2G242100 AALP_AA7G189400
AALP_AA7G115700 AALP_AA8G020900 AALP_AA3G154300 AALP_AA7G063800 AALP_AA3G026800 AALP_AA8G123500 AALP_AA5G111300 AALP_AA6G121600 AALP_AA3G087100 AALP_AA1G181200 AALP_AA3G280800 AALP_AA7G093200 AALP_AA3G249300 AALP_AA5G071300 AALP_AA6G168100 AALP_AA7G175500 AALP_AAs68615U000100 AALP_AA7G009100 AALP_AA1G008400 AALP_AA5G272700 AALP_AA1G306500 AALP_AAs51800U000500 AALP_AA4G112900 AALP_AA4G006500 AALP_AA6G336100
AALP_AA6G059700 AALP_AA4G097100 AALP_AA3G350400 AALP_AA3G123200 AALP_AA7G077800 AALP_AA5G133400 AALP_AA8G251700 AALP_AAs39759U000100 AALP_AA8G258300 AALP_AA2G083900 AALP_AA3G001100 AALP_AAs45037U000200 AALP_AA3G183700 AALP_AA6G105300 AALP_AA7G075500 AALP_AAs60104U000300 AALP_AA6G133000 AALP_AA4G085100 AALP_AA8G131500 AALP_AAs52045U000300 AALP_AAs41929U000200 AALP_AA6G229900 AALP_AA4G258300 AALP_AA5G197000 AALP_AAs68934U000200
AALP_AA3G113400 AALP_AA8G345300 AALP_AAs58182U000100 AALP_AA1G171600 AALP_AA1G316700 AALP_AA6G229500 AALP_AA5G150700 AALP_AA4G023800 AALP_AA5G201600 AALP_AA8G081700 AALP_AA8G062600 AALP_AA8G269900 AALP_AA4G060400 AALP_AA6G186100 AALP_AA8G398000 AALP_AA7G110800 AALP_AA6G099000 AALP_AA8G395900 AALP_AA1G234400 AALP_AA6G014900 AALP_AA3G343400 AALP_AAs42719U000100 AALP_AA5G021300 AALP_AA5G102800 AALP_AA4G227500
AALP_AA7G065300 AALP_AA1G197500 AALP_AA8G335900 AALP_AAs72314U000200 AALP_AA4G111000 AALP_AA3G037300 AALP_AA2G253700 AALP_AAs58988U000100 AALP_AA7G046200 AALP_AA8G087200 AALP_AA8G316800 AALP_AA7G074500 AALP_AAs62920U001000 AALP_AA8G137900 AALP_AAs55428U000400 AALP_AA2G071800 AALP_AAs63144U000100 AALP_AA6G081300 AALP_AAs55578U000200 AALP_AA5G175200 AALP_AA8G005400 AALP_AA3G292600 AALP_AA2G023100 AALP_AA8G191400 AALP_AA6G125000
AALP_AAs72757U000200 AALP_AA2G219100 AALP_AA5G090400 psaA AALP_AAs47265U000200 AALP_AAs40485U000100 AALP_AA3G103400 AALP_AA3G064500 AALP_AA6G096300 AALP_AA5G067000 AALP_AA3G023700 AALP_AA2G146700 AALP_AA7G127500 AALP_AA7G139900 AALP_AA4G252200 AALP_AA5G279000 AALP_AA6G220000 AALP_AA5G171600 AALP_AA3G361200 AALP_AA6G331800 AALP_AA8G251800 AALP_AA2G217700 AALP_AA2G062600 AALP_AA6G150700 AALP_AA8G444500
AALP_AA5G229100 AALP_AAs66747U000700 AALP_AA1G020300 AALP_AA1G132300 AALP_AA6G242700 AALP_AAs63292U000100 AALP_AAs48506U000100 AALP_AA8G439200 AALP_AA6G186900 AALP_AA7G220400 AALP_AA7G054000 AALP_AA8G341700 AALP_AA7G193500 AALP_AA8G299100 AALP_AA6G118000 AALP_AAs66709U000100 AALP_AAs55400U000100 AALP_AA1G159500 AALP_AA1G144200 AALP_AA1G225400 AALP_AA6G188600 AALP_AA7G242700 AALP_AAs50253U000300 AALP_AA3G237700 AALP_AA8G039600
AALP_AA5G114200 AALP_AA2G052300 AALP_AA8G015900 AALP_AA5G238900 AALP_AA1G090200 AALP_AA7G055600 AALP_AA8G460700 AALP_AA2G044800 AALP_AA6G214700 AALP_AA1G242500 AALP_AA6G270100 AALP_AAs71535U000500 AALP_AA2G110800 AALP_AAs72716U000100 AALP_AA1G099600 AALP_AA6G211400 AALP_AA4G100400 AALP_AA5G083200 AALP_AA1G284100 AALP_AA2G121500 AALP_AA6G000400 AALP_AAs71119U000100 AALP_AA7G193600 AALP_AA1G083800 AALP_AA8G050600
AALP_AA5G032200 AALP_AA6G340200 AALP_AA1G116900 AALP_AA8G174400 AALP_AAs50850U000300 AALP_AA3G142800 AALP_AA5G101800 AALP_AA1G102200 AALP_AAs51263U000400 AALP_AA6G012200 AALP_AAs60950U000100 AALP_AAs67745U000100 AALP_AAs70172U000100 AALP_AA1G061200 AALP_AA7G065700 AALP_AA6G299900 AALP_AA3G356000 AALP_AAs52495U000100 AALP_AAs69278U000100 AALP_AAs68934U000100 AALP_AA4G091800 AALP_AA3G125200 AALP_AA8G119000 AALP_AA4G076100 AALP_AA5G182000
AALP_AA7G061700 AALP_AA3G285700 AALP_AA6G342100 AALP_AA2G022300 AALP_AA2G220600 AALP_AA8G213300 AALP_AA5G008500 AALP_AA3G283100 AALP_AA6G345300 AALP_AA5G259500 AALP_AA3G252800 AALP_AA5G065500 AALP_AA8G412000 AALP_AAs67300U000100 AALP_AA8G465800 AALP_AA4G215800 AALP_AA5G188300 AALP_AAs71648U000100 AALP_AAs48164U000100 AALP_AA5G103900 AALP_AA8G271400 AALP_AA8G409700 AALP_AA6G090300 AALP_AAs45238U000100 AALP_AA2G256800
AALP_AA5G292100 AALP_AAs48252U001000 AALP_AAs67670U000200 AALP_AA3G197500 AALP_AA8G156000 AALP_AA3G177700 AALP_AA8G337500 AALP_AA7G225700 AALP_AA4G049800 AALP_AA2G102400 AALP_AA7G207400 AALP_AAs53505U000200 AALP_AA3G126200 AALP_AA7G132100 AALP_AA8G330000 AALP_AA1G319200 AALP_AA6G270200 AALP_AA6G301300 AALP_AA5G008300 AALP_AA6G222600 AALP_AA3G050700 AALP_AA3G103500 AALP_AA3G311000 AALP_AA7G253100 AALP_AA4G008200
AALP_AA5G157900 AALP_AA5G096000 AALP_AA1G133300 AALP_AA8G240800 AALP_AA5G100100 AALP_AAs61185U000200 AALP_AA3G269300 AALP_AA1G290500 AALP_AA6G032200 AALP_AA1G012400 AALP_AA2G105100 AALP_AA3G147200 AALP_AAs72936U000100 AALP_AA5G132500 AALP_AA4G194700 AALP_AA5G080400 AALP_AA1G128000 AALP_AA3G276600 AALP_AA3G070200 AALP_AA4G096800 AALP_AA4G152800 AALP_AA4G135600 AALP_AA7G104500 AALP_AA7G174500 AALP_AAs65882U000100
AALP_AA5G139800 AALP_AAs54771U000100 AALP_AAs45079U000100 AALP_AAs51730U000100 AALP_AAs59356U000100 AALP_AA5G156200 AALP_AA2G164400 AALP_AAs56901U000100 AALP_AA1G251000 AALP_AA7G066900 AALP_AA1G019200 AALP_AA7G240200 AALP_AA3G213400 AALP_AA4G120300 AALP_AA2G244700 AALP_AA8G369500 AALP_AA2G105400 AALP_AA3G375800 AALP_AA7G181000 AALP_AA6G285900 AALP_AA5G152000 AALP_AA2G043500 AALP_AA5G137600 AALP_AA7G101800 AALP_AAs57561U000100
AALP_AA7G038700 AALP_AA8G176000 AALP_AA7G047300 AALP_AA8G512600 AALP_AA2G074700 AALP_AA4G149900 AALP_AA4G117000 AALP_AA5G117700 AALP_AAs72932U000100 AALP_AA8G398700 AALP_AA4G213200 AALP_AA4G135700 AALP_AA4G105800 AALP_AA3G344200 AALP_AA8G115400 AALP_AA5G039200 AALP_AA1G050900 AALP_AA4G182200 AALP_AA2G130900 AALP_AAs67875U000400 AALP_AA8G175900 AALP_AAs66525U000100 AALP_AA5G074000 AALP_AA3G035400 AALP_AA8G220100
AALP_AA3G024000 AALP_AA5G066200 AALP_AA3G169300 AALP_AA5G154500 AALP_AA1G161600 AALP_AA1G279500 AALP_AA6G253000 AALP_AA8G075200 AALP_AA1G105300 AALP_AA3G188300 AALP_AA8G454800 AALP_AA5G046300 AALP_AA3G318500 AALP_AA6G038100 AALP_AA8G330800 AALP_AA4G151100 AALP_AA8G004400 AALP_AA1G320900 AALP_AA8G277100 AALP_AA8G270800 AALP_AAs56878U000200 AALP_AA1G014400 AALP_AA1G298800 AALP_AAs74008U000300 AALP_AA6G296300
AALP_AA8G413200 AALP_AA3G251300 AALP_AA1G181700 AALP_AA6G236400 AALP_AA6G273200 AALP_AAs59873U000100 AALP_AA4G129500 AALP_AA3G279900 AALP_AA6G158800 AALP_AA1G123200 AALP_AAs59033U000100 AALP_AAs41566U000500 AALP_AAs46448U000100 AALP_AAs60678U000100 PFK AALP_AAs43195U000100 AALP_AAs42705U000100 AALP_AA8G492600 AALP_AA2G060100 AALP_AA8G201400 AALP_AA6G009400 AALP_AAs40498U000900 AALP_AA1G017200 AALP_AA2G007100 AALP_AAs61463U000100
AALP_AA2G039800 AALP_AA4G178900 AALP_AA7G133100 AALP_AA4G006000 AALP_AA4G232900 AALP_AA8G189000 AALP_AA4G219000 AALP_AA7G205600 AALP_AAs39002U000800 AALP_AA8G061500 AALP_AAs58232U000100 AALP_AA1G151500 AALP_AA2G019600 AALP_AA4G085700 AALP_AAs70435U000200 AALP_AA7G000600 AALP_AA1G162000 AALP_AA3G358200 AALP_AA6G204200 AALP_AAs67983U000100 AALP_AA2G216200 AALP_AA7G251800 AALP_AA7G141500 AALP_AA7G209000 AALP_AAs52007U000500
